# Tyrosine metabolism - Serratia entomophila
KEGG pathway senp00350
Organism: Serratia entomophila (Prokaryotes > Bacteria > Enterobacteria > Serratia)
Projected from a reference pathway through KEGG orthologs, so not all of it need apply to this organism.
Only part of this genome's gene assignments is listed here.
Class: Metabolism > Amino acid metabolism

[Reactions]
L-Tyrosine <=> 3-(4-Hydroxyphenyl)pyruvate. L-Tyrosine + 2-Oxoglutarate <=> 3-(4-Hydroxyphenyl)pyruvate + L-Glutamate (R00734, EC 2.6.1.1, 2.6.1.57, 2.6.1.9). Catalysed by aspartate aminotransferase: KHA73_08805; histidinol-phosphate aminotransferase: hisC (KHA73_08270); aromatic-amino-acid transaminase: KHA73_21510.
2-Hydroxy-5-carboxymethylmuconate semialdehyde <=> 5-Carboxymethyl-2-hydroxymuconate. 2-Hydroxy-5-carboxymethylmuconate semialdehyde + NAD+ + H2O <=> 5-Carboxymethyl-2-hydroxymuconate + NADH + H+ (R04418, EC 1.2.1.60). Catalysed by 5-carboxymethyl-2-hydroxymuconic-semialdehyde dehydrogenase: hpaE (KHA73_02650).
4-Hydroxyphenylacetate => 3,4-Dihydroxyphenylacetate. 4-Hydroxyphenylacetate + Oxygen + NADH + H+ <=> 3,4-Dihydroxyphenylacetate + NAD+ + H2O (R02698, EC 1.14.14.9). Catalysed by 4-hydroxyphenylacetate 3-monooxygenase: hpaB (KHA73_02685).
2-Hydroxyhepta-2,4-dienedioate => 2,4-Dihydroxyhept-2-enedioate. 2-Hydroxyhepta-2,4-dienedioate + H2O <=> 2,4-Dihydroxyhept-2-enedioate (R06897, EC 4.2.1.-). Catalysed by 2-oxo-hept-3-ene-1,7-dioate hydratase: hpaH (KHA73_02665).
2,4-Dihydroxyhept-2-enedioate => Succinate semialdehyde. Succinate semialdehyde + Pyruvate <=> 2,4-Dihydroxyhept-2-enedioate (R01647, EC 4.1.2.52). Catalysed by 4-hydroxy-2-oxoheptanedioate aldolase: hpaI (KHA73_02670).
Succinate semialdehyde => Succinate. Succinate semialdehyde + NAD+ + H2O <=> Succinate + NADH + H+ (R00713, EC 1.2.1.16). Catalysed by succinate-semialdehyde dehydrogenase / glutarate-semialdehyde dehydrogenase: KHA73_12575, gabD (KHA73_15255), KHA73_20810.
Succinate semialdehyde => Succinate. Succinate semialdehyde + NADP+ + H2O <=> Succinate + NADPH + H+ (R00714, EC 1.2.1.16, 1.2.1.79). Catalysed by succinate-semialdehyde dehydrogenase / glutarate-semialdehyde dehydrogenase: KHA73_12575, gabD, KHA73_20810.
2-Oxohept-3-enedioate => 2,4-Dihydroxyhept-2-enedioate. 2-Oxohept-3-enedioate + H2O <=> 2,4-Dihydroxyhept-2-enedioate (R04132, EC 4.2.1.-). Catalysed by 2-oxo-hept-3-ene-1,7-dioate hydratase: hpaH.
3-Hydroxyphenylacetate => 3,4-Dihydroxyphenylacetate. 3-Hydroxyphenylacetate + Oxygen + NADH + H+ <=> 3,4-Dihydroxyphenylacetate + NAD+ + H2O (R03299, EC 1.14.14.9). Catalysed by 4-hydroxyphenylacetate 3-monooxygenase: hpaB.
3,4-Dihydroxyphenylethyleneglycol <=> 3,4-Dihydroxymandelaldehyde. 3,4-Dihydroxyphenylethyleneglycol + NAD+ <=> 3,4-Dihydroxymandelaldehyde + NADH + H+ (R04880, EC 1.1.1.1). Catalysed by S-(hydroxymethyl)glutathione dehydrogenase / alcohol dehydrogenase: KHA73_07945, KHA73_12675; acetaldehyde dehydrogenase / alcohol dehydrogenase: adhE (KHA73_13335); alcohol dehydrogenase, propanol-preferring: adhP (KHA73_12100).
